Coenzyme F0 biosynthesis in Mycobacterium hiberniae

Class: Cofactor biosynthesis. Proteins placed by automatic annotation (unreviewed entries).

Member: 5-amino-6-(D-ribitylamino)uracil--L-tyrosine 4-hydroxyphenyl transferase (EC 2.5.1.147); 7,8-didemethyl-8-hydroxy-5-deazariboflavin synthase (EC 4.3.1.32). Genes: fbiC (MHIB_06830, A0A7I7WZE0)
  5-amino-6-(D-ribitylamino)uracil + L-tyrosine + S-adenosyl-L-methionine = 5-amino-5-(4-hydroxybenzyl)-6-(D-ribitylimino)-5,6-dihydrouracil + 2-iminoacetate + 5'-deoxyadenosine + L-methionine + H(+) [RHEA:55200]
  5-amino-5-(4-hydroxybenzyl)-6-(D-ribitylimino)-5,6-dihydrouracil + S-adenosyl-L-methionine = 7,8-didemethyl-8-hydroxy-5-deazariboflavin + 5'-deoxyadenosine + L-methionine + NH4(+) + H(+) [RHEA:55204]
